Glutathione biosynthesis in Kumtagia ephedrae

Class: Sulfur metabolism. Proteins placed by automatic annotation (unreviewed entries).

Sub-pathway: glutathione from L-cysteine and L-glutamate
Step 2 of 2: glutathione synthase (EC 6.3.2.3). Genes: gshB (C7I84_16120, A0A2P7S695)
  gamma-L-glutamyl-L-cysteine + glycine + ATP = glutathione + ADP + phosphate + H(+) [RHEA:13557]
